Organism: Vibrio aquimaris. Proteins placed by automatic annotation (unreviewed entries).

Sub-pathway: L-glutamate from L-proline
Step 2 of 2: L-glutamate gamma-semialdehyde dehydrogenase (EC 1.2.1.88); proline dehydrogenase (EC 1.5.5.2). Genes: putA (FIV01_18025, A0A5P9CQQ5)
  L-glutamate 5-semialdehyde + NAD(+) + H2O = L-glutamate + NADH + 2 H(+) [RHEA:30235]
  L-proline + a quinone = (S)-1-pyrroline-5-carboxylate + a quinol + H(+) [RHEA:23784]

Pathway: L-proline degradation into L-glutamate (amino-acid degradation) in Vibrio aquimaris.
